A KEGG organism pathway
Organism: Planococcus plakortidis (Prokaryotes > Bacteria > Bacilli > Planococcus)
The steps and any description are KEGG's general ones. This genome's genes are matched to them by orthology.

Reactions:
- UDP-N-acetyl-alpha-D-glucosamine => UDP-N-acetyl-3-(1-carboxyvinyl)-D-glucosamine. Phosphoenolpyruvate + UDP-N-acetyl-alpha-D-glucosamine <=> UDP-N-acetyl-3-(1-carboxyvinyl)-D-glucosamine + Orthophosphate (R00660, EC 2.5.1.7). Catalysed by UDP-N-acetylglucosamine 1-carboxyvinyltransferase: BBI15_08150, BBI15_08285.
- UDP-N-acetyl-3-(1-carboxyvinyl)-D-glucosamine => UDP-N-acetylmuramate. UDP-N-acetylmuramate + NAD+ <=> UDP-N-acetyl-3-(1-carboxyvinyl)-D-glucosamine + NADH + H+ (R03191, EC 1.3.1.98). Catalysed by UDP-N-acetylmuramate dehydrogenase: BBI15_14265.
- UDP-N-acetylmuramate => UDP-N-acetylmuramoyl-L-alanine. ATP + UDP-N-acetylmuramate + L-Alanine <=> ADP + Orthophosphate + UDP-N-acetylmuramoyl-L-alanine (R03193, EC 6.3.2.8). Catalysed by UDP-N-acetylmuramate--alanine ligase: BBI15_02040.
- UDP-N-acetylmuramoyl-L-alanine => UDP-N-acetylmuramoyl-L-alanyl-D-glutamate. ATP + UDP-N-acetylmuramoyl-L-alanine + D-Glutamate <=> ADP + Orthophosphate + UDP-N-acetylmuramoyl-L-alanyl-D-glutamate (R02783, EC 6.3.2.9). Catalysed by UDP-N-acetylmuramoylalanine--D-glutamate ligase: murD (BBI15_05635).
- UDP-N-acetylmuramoyl-L-alanyl-D-glutamate => UDP-N-acetylmuramoyl-L-alanyl-gamma-D-glutamyl-L-lysine. ATP + UDP-N-acetylmuramoyl-L-alanyl-D-glutamate + L-Lysine <=> ADP + Orthophosphate + UDP-N-acetylmuramoyl-L-alanyl-gamma-D-glutamyl-L-lysine (R02786, EC 6.3.2.7). Catalysed by UDP-N-acetylmuramoyl-L-alanyl-D-glutamate-L-lysine ligase: BBI15_06065.
- UDP-N-acetylmuramoyl-L-alanyl-gamma-D-glutamyl-L-lysine + D-Alanyl-D-alanine => UDPMurNAc(oyl-L-Ala-D-gamma-Glu-L-Lys-D-Ala-D-Ala). ATP + UDP-N-acetylmuramoyl-L-alanyl-gamma-D-glutamyl-L-lysine + D-Alanyl-D-alanine <=> ADP + Orthophosphate + UDPMurNAc(oyl-L-Ala-D-gamma-Glu-L-Lys-D-Ala-D-Ala) (R04573, EC 6.3.2.10). Catalysed by UDP-N-acetylmuramoyl-tripeptide--D-alanyl-D-alanine ligase: BBI15_14485.
- UDPMurNAc(oyl-L-Ala-D-gamma-Glu-L-Lys-D-Ala-D-Ala) + di-trans,poly-cis-Undecaprenyl phosphate => MurAc(oyl-L-Ala-D-gamma-Glu-L-Lys-D-Ala-D-Ala)-diphospho-undecaprenol. UDPMurNAc(oyl-L-Ala-D-gamma-Glu-L-Lys-D-Ala-D-Ala) + di-trans,poly-cis-Undecaprenyl phosphate <=> UMP + MurAc(oyl-L-Ala-D-gamma-Glu-L-Lys-D-Ala-D-Ala)-diphospho-undecaprenol (R05629, EC 2.7.8.13). Catalysed by phospho-N-acetylmuramoyl-pentapeptide-transferase: BBI15_05640.
- MurAc(oyl-L-Ala-D-gamma-Glu-L-Lys-D-Ala-D-Ala)-diphospho-undecaprenol => Undecaprenyl-diphospho-N-acetylmuramoyl-(N-acetylglucosamine)-L-alanyl-gamma-D-glutamyl-L-lysyl-D-alanyl-D-alanine. MurAc(oyl-L-Ala-D-gamma-Glu-L-Lys-D-Ala-D-Ala)-diphospho-undecaprenol + UDP-N-acetyl-alpha-D-glucosamine <=> Undecaprenyl-diphospho-N-acetylmuramoyl-(N-acetylglucosamine)-L-alanyl-gamma-D-glutamyl-L-lysyl-D-alanyl-D-alanine + UDP (R05662, EC 2.4.1.227). Catalysed by UDP-N-acetylglucosamine--N-acetylmuramyl-(pentapeptide) pyrophosphoryl-undecaprenol N-acetylglucosamine transferase: BBI15_04295.
- Undecaprenyl-diphospho-N-acetylmuramoyl-(N-acetylglucosamine)-L-alanyl-gamma-D-glutamyl-L-lysyl-D-alanyl-D-alanine => Undecaprenyl-diphospho-N-acetylmuramoyl-(N-acetylglucosamine)-L-alanyl-gamma-D-glutamyl-L-lysyl-(L-alanyl)-D-alanyl-D-alanine. L-Alanyl-tRNA + Undecaprenyl-diphospho-N-acetylmuramoyl-(N-acetylglucosamine)-L-alanyl-gamma-D-glutamyl-L-lysyl-D-alanyl-D-alanine <=> tRNA(Ala) + Undecaprenyl-diphospho-N-acetylmuramoyl-(N-acetylglucosamine)-L-alanyl-gamma-D-glutamyl-L-lysyl-(L-alanyl)-D-alanyl-D-alanine (R08779, EC 2.3.2.10). Catalysed by serine/alanine adding enzyme: BBI15_07095, BBI15_07100.
- UDP-N-acetylmuramoyl-L-alanyl-D-glutamate => UDP-N-acetylmuramoyl-L-alanyl-gamma-D-glutamyl-meso-2,6-diaminopimelate. ATP + UDP-N-acetylmuramoyl-L-alanyl-D-glutamate + meso-2,6-Diaminoheptanedioate <=> ADP + Orthophosphate + UDP-N-acetylmuramoyl-L-alanyl-gamma-D-glutamyl-meso-2,6-diaminopimelate (R02788, EC 6.3.2.13). Catalysed by UDP-N-acetylmuramoyl-L-alanyl-D-glutamate--2,6-diaminopimelate ligase: BBI15_10680, BBI15_13860.
- UDP-N-acetylmuramoyl-L-alanyl-gamma-D-glutamyl-meso-2,6-diaminopimelate + D-Alanyl-D-alanine => UDP-N-acetylmuramoyl-L-alanyl-D-glutamyl-6-carboxy-L-lysyl-D-alanyl-D-alanine. ATP + UDP-N-acetylmuramoyl-L-alanyl-gamma-D-glutamyl-meso-2,6-diaminopimelate + D-Alanyl-D-alanine <=> ADP + Orthophosphate + UDP-N-acetylmuramoyl-L-alanyl-D-glutamyl-6-carboxy-L-lysyl-D-alanyl-D-alanine (R04617, EC 6.3.2.10). Catalysed by UDP-N-acetylmuramoyl-tripeptide--D-alanyl-D-alanine ligase: BBI15_14485.
- UDP-N-acetylmuramoyl-L-alanyl-D-glutamyl-6-carboxy-L-lysyl-D-alanyl-D-alanine + di-trans,poly-cis-Undecaprenyl phosphate => Undecaprenyl-diphospho-N-acetylmuramoyl-L-alanyl-D-glutamyl-meso-2,6-diaminopimeloyl-D-alanyl-D-alanine. UDP-N-acetylmuramoyl-L-alanyl-D-glutamyl-6-carboxy-L-lysyl-D-alanyl-D-alanine + di-trans,poly-cis-Undecaprenyl phosphate <=> UMP + Undecaprenyl-diphospho-N-acetylmuramoyl-L-alanyl-D-glutamyl-meso-2,6-diaminopimeloyl-D-alanyl-D-alanine (R05630, EC 2.7.8.13). Catalysed by phospho-N-acetylmuramoyl-pentapeptide-transferase: BBI15_05640.
- Undecaprenyl-diphospho-N-acetylmuramoyl-L-alanyl-D-glutamyl-meso-2,6-diaminopimeloyl-D-alanyl-D-alanine => Undecaprenyl-diphospho-N-acetylmuramoyl-(N-acetylglucosamine)-L-alanyl-D-glutamyl-meso-2,6-diaminopimeloyl-D-alanyl-D-alanine. Undecaprenyl-diphospho-N-acetylmuramoyl-L-alanyl-D-glutamyl-meso-2,6-diaminopimeloyl-D-alanyl-D-alanine + UDP-N-acetyl-alpha-D-glucosamine <=> Undecaprenyl-diphospho-N-acetylmuramoyl-(N-acetylglucosamine)-L-alanyl-D-glutamyl-meso-2,6-diaminopimeloyl-D-alanyl-D-alanine + UDP (R05032, EC 2.4.1.227). Catalysed by UDP-N-acetylglucosamine--N-acetylmuramyl-(pentapeptide) pyrophosphoryl-undecaprenol N-acetylglucosamine transferase: BBI15_04295.
- UDP-N-acetyl-3-(1-carboxyvinyl)-D-glucosamine => UDP-N-acetylmuramate. UDP-N-acetylmuramate + NADP+ <=> UDP-N-acetyl-3-(1-carboxyvinyl)-D-glucosamine + NADPH + H+ (R03192, EC 1.3.1.98). Catalysed by UDP-N-acetylmuramate dehydrogenase: BBI15_14265.
- D-Alanine <=> D-Alanyl-D-alanine. ATP + 2 D-Alanine <=> ADP + Orthophosphate + D-Alanyl-D-alanine (R01150, EC 6.3.2.4). Catalysed by D-alanine-D-alanine ligase: BBI15_14480.
- di-trans,poly-cis-Undecaprenol => di-trans,poly-cis-Undecaprenyl phosphate. ATP + di-trans,poly-cis-Undecaprenol <=> ADP + di-trans,poly-cis-Undecaprenyl phosphate (R05626, EC 2.7.1.66). Catalysed by undecaprenol kinase: BBI15_03125.
- trans,trans-Farnesyl diphosphate => di-trans,poly-cis-Undecaprenyl diphosphate. trans,trans-Farnesyl diphosphate + 8 Isopentenyl diphosphate <=> di-trans,poly-cis-Undecaprenyl diphosphate + 8 Diphosphate (R06447, EC 2.5.1.31). Catalysed by undecaprenyl diphosphate synthase: BBI15_05235.
- di-trans,poly-cis-Undecaprenyl diphosphate => di-trans,poly-cis-Undecaprenyl phosphate. di-trans,poly-cis-Undecaprenyl diphosphate + H2O <=> di-trans,poly-cis-Undecaprenyl phosphate + Orthophosphate (R05627, EC 3.6.1.27). Catalysed by undecaprenyl-diphosphatase: BBI15_13810.

Other genes on the map:
- BBI15_04560: penicillin-binding protein [K05366; EC 2.4.99.28, 3.4.16.4]
- BBI15_05805: cell division protein FtsW [K03588; EC 2.4.99.28]
- BBI15_14470: rod shape-determining protein RodA [K05837; EC 2.4.99.28]
- BBI15_05645: penicillin-binding protein [K08724]
- BBI15_03250: penicillin-binding protein [K21465]
- BBI15_10685: hypothetical protein [K07258; EC 3.4.16.4]
- BBI15_11720: D-alanyl-D-alanine carboxypeptidase [K07258; EC 3.4.16.4]
- BBI15_09020: D-alanyl-D-alanine carboxypeptidase/D-alanyl-D-alanine-endopeptidase [K07259; EC 3.4.16.4, 3.4.21.-]
- BBI15_14395: D-alanyl-D-alanine carboxypeptidase [K07260; EC 3.4.17.14]
- BBI15_02090: peptidoglycan glycosyltransferase [K03693]

Name of this pathway: Peptidoglycan biosynthesis - Planococcus plakortidis
KEGG pathway ppla00550
Class: Metabolism > Glycan biosynthesis and metabolism
